Staphylococcus lloydii 23_2_7_LY
================================

Carbohydrate-active enzymes of this genome, by CAZy family (locus or protein name [GenBank protein]).
Taxonomy ID: 2781774
Lineage: cellular organisms; Bacteria; Bacillati; Bacillota; Bacilli; Caryophanales; Staphylococcaceae; Staphylococcus
Glycoside Hydrolases (GH) in 12 proteins; GlycosylTransferases (GT) in 25 proteins; Carbohydrate Esterases (CE) in 3 proteins; Carbohydrate-Binding Modules (CBM) in 4 proteins

GH13
  ISP08_11580 (TreC) [QPM74947.1]
  ISP08_06680 [QPM74037.1]
GH25
  ISP08_12475 [QPM75112.1]
GH31
  ISP08_00940 [QPM75332.1]
GH32
  ISP08_04415 [QPM75981.1]
GH73
  ISP08_08750 [QPM74431.1]
  ISP08_03245 [QPM75766.1]
  ISP08_05420 [QPM76134.1]
GH170
  ISP08_03205 [QPM75759.1]
GHnc
  ISP08_04155 [QPM75936.1]
  ISP08_01185 [QPM75378.1]
  ISP08_02740 [QPM75670.1]
GT1
  ISP08_00095 [QPM75186.1]
GT2
  ISP08_11680 (PgaC) [QPM76391.1]
  ISP08_02345 [QPM75595.1]
  ISP08_00315 [QPM75222.1]
  ISP08_00495 [QPM75253.1]
  ISP08_10220 [QPM74708.1]
  ISP08_10510 [QPM74766.1]
  ISP08_00785 [QPM75304.1]
GT4
  ISP08_00500 (fragment) [QPM76304.1]
  ISP08_02945 [QPM75709.1]
  ISP08_01875 (fragment) [QPM75506.1]
  ISP08_05245 [QPM76101.1]
  ISP08_06885 (BshA) [QPM74077.1]
  ISP08_08060 [QPM74301.1]
  ISP08_05305 [QPM76112.1]
  ISP08_00580 [QPM75268.1]
GT26
  ISP08_10535 [QPM74771.1]
GT28
  ISP08_08890 [QPM74453.1]
  ISP08_07055 [QPM74110.1]
GT51
  ISP08_06925 [QPM74085.1]
  ISP08_04775 (SgtB) [QPM76048.1]
  ISP08_05620 [QPM76173.1]
GT119
  ISP08_04210 [QPM75946.1]
  ISP08_08445 [QPM74372.1]
  ISP08_05970 [QPM76241.1]
CE4
  ISP08_11690 (IcaB) [QPM74966.1]
CE9
  ISP08_01150 (NagA) [QPM75372.1]
CEnc
  ISP08_12610 [QPM75134.1]
CBM50
  ISP08_06785 (EbpS) [QPM76349.1]
CBM50+CBM50
  ISP08_10000 [QPM74665.1]
  ISP08_10410 [QPM74746.1]
CBM50+CBM50+CBM50
  ISP08_11640 [QPM74958.1]